Organism: Candidatus Nitrospira nitrosa. Proteins placed by automatic annotation (unreviewed entries).

Sub-pathway: GMP from XMP (L-Gln route)
Step 1 of 1: GMP synthase (glutamine-hydrolyzing) (EC 6.3.5.2). Genes: guaA (COMA1_90025, A0A0S4LV46)
  XMP + L-glutamine + ATP + H2O = GMP + L-glutamate + AMP + diphosphate + 2 H(+) [RHEA:11680]

Pathway: GMP biosynthesis (purine metabolism) in Candidatus Nitrospira nitrosa.
